Organism: Salicibibacter cibi. Proteins placed by automatic annotation (unreviewed entries).

Member: thymidylate synthase (EC 2.1.1.45). Genes: thyA (HUG20_16435, A0A7T6ZD49)
  dUMP + (6R)-5,10-methylene-5,6,7,8-tetrahydrofolate = 7,8-dihydrofolate + dTMP [RHEA:12104]

Pathway: dTTP biosynthesis (pyrimidine metabolism) in Salicibibacter cibi.
